A KEGG organism pathway
Organism: Felis catus (domestic cat) (Eukaryotes > Animals > Mammals > Carnivora)
The steps and any description are KEGG's general ones. This genome's genes are matched to them by orthology.

[Interactions and regulation (reference wiring, genes placed by orthology)]
- SHH inhibits PTCH1.
- TP53 has lost its interaction with CDKN1A, GADD45G/GADD45B, BAX, BAK1, DDB2 and POLK.
- SMO activates SUFU.
- SUFU has lost its interaction with GLI1/GLI2/GLI3.
- GLI1/GLI2/GLI3 induces expression of BMP2/BMP4, HHIP, GLI1, PTCH1/PTCH2 and WNT2B group (WNT2B, WNT2, WNT3A, WNT3, WNT4, WNT5A, WNT5B, WNT6, WNT7A, WNT7B, WNT8A, WNT8B, WNT9B, WNT9A, WNT10A, WNT10B, WNT11, WNT16, WNT1).
- WNT2B group activates FZD2 group (FZD2, FZD3, FZD4, FZD5, FZD8, FZD6, FZD1, FZD7, FZD10, FZD9).
- FZD2 group activates DVL1/DVL2/DVL3.
- DVL1/DVL2/DVL3 inhibits GSK3B.
- GSK3B inhibits CTNNB1.
- CTNNB1 activates TCF7 group (TCF7, TCF7L1, TCF7L2, LEF1).
- KIF7 binds SUFU.

[Genes]
- WNT2B (101080904): protein Wnt-2b [K00182]
- WNT2 (493672): protein Wnt-2 precursor [K00182]
- WNT3A (101080607): protein Wnt-3a [K00312]
- WNT3 (101088533): proto-oncogene Wnt-3 [K00312]
- WNT4 (101095185): protein Wnt-4 isoform X1 [K00408]
- WNT5A (101080694): protein Wnt-5a isoform X1 [K00444]
- WNT5B (101085809): protein Wnt-5b [K00444]
- WNT6 (101099392): protein Wnt-6 [K00445]
- WNT7A (101083664): protein Wnt-7a [K00572]
- WNT7B (101095592): protein Wnt-7b isoform X1 [K00572]
- WNT8A (101089489): protein Wnt-8a [K00714]
- WNT8B (101096357): protein Wnt-8b [K00714]
- WNT9B (101080844): LOW QUALITY PROTEIN: protein Wnt-9b [K01064]
- WNT9A (111560436): protein Wnt-9a isoform X1 [K01064]
- WNT10A (101092455): protein Wnt-10a [K01357]
- WNT10B (101093948): protein Wnt-10b [K01357]
- WNT11 (101100080): protein Wnt-11 [K01384]
- WNT16 (101090252): protein Wnt-16 [K01558]
- APC (101096138): adenomatous polyposis coli protein isoform X5 [K02085]
- APC2 (101097211): adenomatous polyposis coli protein 2 isoform X1 [K02085]
- CTNNB1 (101097342): catenin beta-1 isoform X1 [K02105]
- AXIN1 (101088804): axin-1 isoform X1 [K02157]
- BAX (493837): apoptosis regulator BAX [K02159]
- FZD2 (101085253): frizzled-2 [K02235]
- FZD3 (101095250): frizzled-3 isoform X1 [K02329]
- DVL1 (101084782): segment polarity protein dishevelled homolog DVL-1 isoform X1 [K02353]
- DVL2 (101094385): segment polarity protein dishevelled homolog DVL-2 isoform X1 [K02353]
- DVL3 (101095675): segment polarity protein dishevelled homolog DVL-3 isoform X2 [K02353]
- FZD4 (101093710): frizzled-4 isoform X1 [K02354]
- FZD5 (101097508): frizzled-5 [K02375]
- FZD8 (101101229): frizzled-8 [K02375]
- FZD6 (101101443): frizzled-6 [K02376]
- FZD1 (101082735): frizzled-1 [K02432]
- FZD7 (101087255): frizzled-7 [K02432]
- TCF7 (101098768): transcription factor 7 isoform X1 [K02620]
- FZD10 (101081169): frizzled-10 [K02842]
- FZD9 (101087697): frizzled-9 [K02842]
- GSK3B (101081660): glycogen synthase kinase-3 beta isoform X2 [K03083; EC 2.7.11.26]
- WNT1 (101094190): proto-oncogene Wnt-1 [K03209]
- POLK (101099613): DNA polymerase kappa isoform X1 [K03511; EC 2.7.7.7]
- AXIN2 (101093061): axin-2 isoform X1 [K04385]
- GADD45G (101086509): growth arrest and DNA damage-inducible protein GADD45 gamma [K04402]
- GADD45B (101087971): growth arrest and DNA damage-inducible protein GADD45 beta [K04402]
- TP53 (493847): cellular tumor antigen p53 [K04451]
- TCF7L1 (101089850): transcription factor 7-like 1 isoform X1 [K04490]
- TCF7L2 (101095618): transcription factor 7-like 2 isoform X1 [K04491]
- LEF1 (101088077): lymphoid enhancer-binding factor 1 isoform X2 [K04492]
- BMP4 (101100311): bone morphogenetic protein 4 isoform X2 [K04662]
- PTCH1 (101085077): protein patched homolog 1 isoform X4 [K06225]
- SMO (101087567): smoothened homolog [K06226]
- SUFU (101085156): suppressor of fused homolog isoform X4 [K06229]
- GLI3 (101089998): transcriptional activator GLI3 isoform X3 [K06230]
- HHIP (101087058): hedgehog-interacting protein [K06231]
- CDKN1A (493943): cyclin-dependent kinase inhibitor 1 [K06625]
- DDB2 (101092211): DNA damage-binding protein 2 isoform X1 [K10140]
- PTCH2 (101089126): protein patched homolog 2 isoform X4 [K11101]
- SHH (111557492): sonic hedgehog protein [K11988]
- BAK1 (101093435): bcl-2 homologous antagonist/killer [K14021]
- GLI1 (101092697): zinc finger protein GLI1 isoform X1 [K16797]
- GLI2 (101101401): zinc finger protein GLI2 [K16798]
- KIF7 (101090619): kinesin-like protein KIF7 isoform X1 [K18806]
- BMP2 (100301987): bone morphogenetic protein 2 [K21283]

This pathway is Basal cell carcinoma - Felis catus (domestic cat).
KEGG pathway fca05217
Class: Human Diseases > Cancer: specific types

Cancer of the skin is the most common cancer in Caucasians and basal cell carcinomas (BCC) account for 90% of all skin cancers. The vast majority of BCC cases are sporadic, though there is a rare familial syndrome basal cell nevus syndrome (BCNS, or Gorlin syndrome) that predisposes to development of BCC. In addition, there is strong epidemiological and genetic evidence that demonstrates UV exposure as a risk factor of prime importance. The development of basal cell carcinoma is associated with constitutive activation of sonic hedgehog signaling. The mutations in SMOH, PTCH1, and SHH in BCCs result in continuous activation of target genes. At a cellular level, sonic hedgehog signaling promotes cell proliferation. Mutations in TP53 are also found with high frequency (>50%) in sporadic BCC.
